Organism: Oryza sativa Japonica Group
Source: MapMan bin assignment (MapMan store resource 541)

Genes assigned to this bin (5):
- LOC4337261 (farnesyl pyrophosphate synthase)
- LOC4339489 (farnesyl pyrophosphate synthase)
- LOC4337260 (farnesyl pyrophosphate synthase)
- LOC4323892 (farnesyl pyrophosphate synthase)
- LOC4324245 (farnesyl pyrophosphate synthase)

MapMan bin: Secondary metabolism > terpenoids > isoprenyl diphosphate biosynthesis > farnesyl diphosphate synthase
Identifier: 9.1.3.2
Parent bin: Secondary metabolism > terpenoids > isoprenyl diphosphate biosynthesis
